Organism: Floricoccus tropicus. Proteins placed by automatic annotation (unreviewed entries).

Sub-pathway: D-fructose 6-phosphate from N-acetylneuraminate
Step 5 of 5: glucosamine-6-phosphate deaminase (EC 3.5.99.6). Genes: nagB (BG261_00265, A0A1E8GQQ0)
  alpha-D-glucosamine 6-phosphate + H2O = beta-D-fructose 6-phosphate + NH4(+) [RHEA:12172]

Pathway: N-acetylneuraminate degradation (amino-sugar metabolism) in Floricoccus tropicus.
